Organism: Chenopodium quinoa
Source: MapMan bin assignment (MapMan store resource 546)

Component (2):
aur62001836-ra, aur62009624-ra

Component (2):
aur62008158-ra, aur62028738-ra

Component MBD1/4 (5):
aur62036774-ra aur62004809-ra aur62036028-ra aur62036027-ra aur62033687-ra

Component MBD2 (2):
aur62020710-ra, aur62028014-ra

Component SANT (2):
aur62005172-ra, aur62000796-ra

MapMan bin: Chromatin organisation > post-translational histone modification > histone acetylation > HD1-type histone deacetylase family > class-I histone deacetylase activities > HHP1-HDA6 histone deacetylation complex
Identifier: 12.3.2.3.1.3
Parent bin: Chromatin organisation > post-translational histone modification > histone acetylation > HD1-type histone deacetylase family > class-I histone deacetylase activities
Child terms with annotated genes: Chromatin organisation > post-translational histone modification > histone acetylation > HD1-type histone deacetylase family > class-I histone deacetylase activities > HHP1-HDA6 histone deacetylation complex > component HHP1 (2); Chromatin organisation > post-translational histone modification > histone acetylation > HD1-type histone deacetylase family > class-I histone deacetylase activities > HHP1-HDA6 histone deacetylation complex > deacetylase component (HDA6) (2); Chromatin organisation > post-translational histone modification > histone acetylation > HD1-type histone deacetylase family > class-I histone deacetylase activities > HHP1-HDA6 histone deacetylation complex > component MBD1/4 (5); Chromatin organisation > post-translational histone modification > histone acetylation > HD1-type histone deacetylase family > class-I histone deacetylase activities > HHP1-HDA6 histone deacetylation complex > component MBD2 (2); Chromatin organisation > post-translational histone modification > histone acetylation > HD1-type histone deacetylase family > class-I histone deacetylase activities > HHP1-HDA6 histone deacetylation complex > component SANT (2)
